EMBL GEMs Halomonas taeanensis BH539: genome-scale metabolic model of Halomonas taeanensis BH539
Built automatically with CarveMe from the RefSeq genome (Machado et al. 2018, PMID 30192979).

The model has 1943 reactions, 1371 metabolites and 952 genes. Metabolites by compartment: cytosol 881, periplasm 277, extracellular space 213.
The model file names no subsystems; reactions are grouped by the subsystem or pathway that their identifiers have in BiGG, VMH, KEGG or MetaCyc, so a group may be only a fragment of its pathway.

Subsystems (reactions, genes):
- Exchange and demand reactions: 212, 0
- Glycerophospholipid metabolism: 174, 21
- Transport, Inner Membrane: 164, 99
- Transport, Outer Membrane Porin: 162, 5
- Cofactor and Prosthetic Group Biosynthesis: 142, 131
- Cell Envelope Biosynthesis: 109, 44
- Nucleotide Salvage Pathway: 82, 59
- Alternate Carbon Metabolism: 76, 73
- Transport: 71, 79
- Membrane Lipid Metabolism: 55, 27
- Arginine and proline metabolism: 42, 41
- Inorganic Ion Transport and Metabolism: 42, 26
- Lipopolysaccharide Biosynthesis / Recycling: 36, 24
- Transport, extracellular: 32, 26
- Transport, Outer Membrane: 27, 16
- Oxidative Phosphorylation: 27, 48
- Murein Recycling: 26, 19
- PHAs Metabolism: 24, 2
- Purine and Pyrimidine Biosynthesis: 22, 22
- Methionine Metabolism: 20, 19
- Valine, leucine, and isoleucine metabolism: 19, 19
- Tyrosine, Tryptophan, and Phenylalanine Metabolism: 19, 22
- Reactions with no subsystem: 18, 11
- Lysine metabolism: 16, 10
- Cysteine Metabolism: 13, 22
- Murein Biosynthesis: 12, 8
- Citric Acid Cycle: 12, 17
- Glycolysis / Gluconeogenesis: 12, 21
- Threonine and Lysine Metabolism: 12, 17
- Nitrogen metabolism: 11, 7
- Histidine metabolism: 11, 14
- Folate Metabolism: 11, 12
- Pentose phosphate pathway: 11, 11
- Alanine and Aspartate Metabolism: 10, 14
- Pyruvate metabolism: 8, 13
- Glycine and Serine Metabolism: 8, 10
- Tyrosine metabolism: 7, 4
- Aromatic Compounds Degradation, B Ketoadipate pathway: 7, 9
- Carbohydrates and related molecules: 7, 4
- Anaplerotic Reactions: 7, 8
- 4 hydroxyphenylacetate catabolism: 6, 5
- Amino acids and related molecules: 6, 3
- Glutamate metabolism: 6, 8
- Lipids: 5, 1
- Valine, leucine and isoleucine degradation: 5, 2
- Vitamins and Cofactor Biosynthesis: 4, 2
- TCA cycle: 4, 5
- Methylglyoxal Metabolism: 4, 9
- Central Metabolism: 4, 6
- NAD Metabolism: 4, 2
- Glycolysis: 3, 4
- Aromatic Acid Breakdown: 3, 5
- Fatty Acid Degradation: 3, 4
- Butanoate metabolism: 3, 2
- Amino Acid Metabolism: 3, 3
- Glycerolipid metabolism: 3, 5
- Purine metabolism: 3, 2
- Nucleotide Metabolism: 3, 2
- Nucleotides: 3, 3
- Folate biosynthesis: 3, 2
- Pyrimidine catabolism: 3, 1
- Fatty acid activation: 3, 2
- Energy Metabolism: 3, 2
- Glyoxylate Metabolism: 3, 4
- Glycine, serine, alanine, and threonine metabolism: 3, 3
- Propanoate metabolism: 2, 4
- Sulfur metabolism: 2, 1
- ATP-driven transport: 2, 7
- Glycine, serine and threonine metabolism: 2, 3
- Alternate Carbon and Nitrogen source, Amines and Polyamines Metabolism: 2, 3
- Aromatic Compound degradation: 2, 0
- Other Amino Acid Metabolism: 2, 3
- Transport, ABC system: 2, 11
- cyanophycin metabolism: 2, 2
- Pyrimidine metabolism: 2, 2
- Riboflavin metabolism: 2, 4
- Glyoxylate and dicarboxylate metabolism: 2, 6
- Glutathione metabolism: 2, 1
- Biomass and maintenance functions: 2, 3
- Gluconeogenesis: 2, 2
- Phenylalanine metabolism: 2, 1
- Respiration: 2, 2
- Benzoate degradation: 1, 2
- Urea cycle and metabolism of amino groups: 1, 1
- Aminosugars metabolism: 1, 0
- IMP Biosynthesis: 1, 2
- Redox Metabolism: 1, 2
- Cellulose Metabolism: 1, 0
- Putative Transporters: 1, 1
- UTP/CTP de novo Synthesis: 1, 0
- Tetrahydrobiopterin: 1, 0
- Wood Ljungadhl Pathway: 1, 1
- Phosphate and sulfur: 1, 0
- Membrane bioenergetics: 1, 1
- Photosynthesis: 1, 0
- Galactose metabolism: 1, 0
- Membrane Metabolism: 1, 0
- Terpenoid backbone biosynthesis: 1, 1
- Citrate cycle (TCA cycle): 1, 1
- Channel-type facilitator: 1, 3
- Starch and sucrose metabolism: 1, 1
- Fructose and mannose metabolism: 1, 2
- Polyprenyl Metabolism: 1, 1
- 1 2 Propanediol Catabolism: 1, 1
- Inositol Metabolism: 1, 1
- Other: 1, 0
- Nitrite metabolism: 1, 1
- ORN transport: 1, 4
- Homogentisate Pathway: 1, 1
- Fatty Acid Metabolism: 1, 0
- Vitamin B6 metabolism: 1, 2
- Pyridoxine Metabolism: 1, 1
- Raffinose Metabolism: 1, 1
- Alternate Carbon source: 1, 1
- Oxidoreduction of electron transfer metabolites: 1, 1
- SUCC transport: 1, 1
- Cofactor and Prosthetic Group Metabolism: 1, 4
- Thiamine metabolism: 1, 1
- Tryptophan metabolism: 1, 1
- Aminosugar metabolism: 1, 1
- UREA CYCLE: 1, 3
- Nucleotides and nucleic acids: 1, 2

Biomass reaction Biomass reaction: 0.000215957 10-Formyltetrahydrofolate + 0.497466 L-Alanine + 0.000215957 S-Adenosyl-L-methionine + 0.286451 L-Arginine + 0.233442 L-Asparagine + 0.233442 L-Aspartate + 52.4155 ATP + 0.00504062 Calcium + 0.00504062 Chloride + 0.000557809 Coenzyme A + 9.68419e-05 Co2+ + 0.129292 CTP + 0.000686609 Cu2+ + 0.0886878 L-Cysteine + 0.0253397 DATP + 0.0261638 DCTP + 0.0261638 DGTP + 0.0253397 DTTP + 0.000215957 Flavin adenine dinucleotide oxidized + 0.00650293 Fe2+ + 0.00756142 Fe3+ + 0.254849 L-Glutamine + 0.254849 L-Glutamate + 0.59329 Glycine + 0.208303 GTP + 47.0666 H2O + 0.0917461 L-Histidine + 0.281354 L-Isoleucine + 0.189029 Potassium + 0.436303 L-Leucine + 0.332324 L-Lysine + 0.148832 L-Methionine + 0.00840103 Magnesium + 0.000215957 5,10-Methylenetetrahydrofolate + 0.000669178 Mn2+ + 9.68419e-05 Menaquinol 8 + 0.00177318 Nicotinamide adenine dinucleotide + 0.000432883 Nicotinamide adenine dinucleotide phosphate + 0.179414 L-Phenylalanine + 0.214074 L-Proline + 0.000215957 Pyridoxal 5'-phosphate + 0.000215957 Riboflavin + 0.208977 L-Serine + 0.004201 Sulfate + 0.000215957 5,6,7,8-Tetrahydrofolate + 0.000215957 Thiamine diphosphate + 0.245675 L-Threonine + 0.0550478 L-Tryptophan + 0.133541 L-Tyrosine + 0.0968419 Undecaprenyl-diphospho-N-acetylmuramoyl-(N-acetylglucosamine)-L-ala-D-glu-meso-2,6-diaminopimeloyl-D-ala-D-ala + 0.139553 UTP + 0.409798 L-Valine + 0.000330231 Zinc => 52.2462 ADP + 52.2462 H+ + 52.242 Phosphate + 0.749462 Diphosphate